Pathway: Aminoacyl-tRNA biosynthesis - Paenibacillus donghaensis
KEGG pathway pdh00970
Organism: Paenibacillus donghaensis (Prokaryotes > Bacteria > Bacilli > Paenibacillus)
The steps and any description are KEGG's general ones. This genome's genes are matched to them by orthology.
Class: Genetic Information Processing > Translation

Reactions:
* L-Tyrosine => L-Tyrosyl-tRNA(Tyr). ATP + L-Tyrosine + tRNA(Tyr) <=> AMP + Diphosphate + L-Tyrosyl-tRNA(Tyr) (R02918, EC 6.1.1.1). Catalysed by tyrosyl-tRNA synthetase: B9T62_12050.
* L-Alanine => L-Alanyl-tRNA. ATP + L-Alanine + tRNA(Ala) <=> AMP + Diphosphate + L-Alanyl-tRNA (R03038, EC 6.1.1.7). Catalysed by alanyl-tRNA synthetase: B9T62_12000, B9T62_03450.
* L-Arginine => L-Arginyl-tRNA(Arg). ATP + L-Arginine + tRNA(Arg) <=> AMP + Diphosphate + L-Arginyl-tRNA(Arg) (R03646, EC 6.1.1.19). Catalysed by arginyl-tRNA synthetase: argS (B9T62_25465), B9T62_32660.
* L-Asparagine => L-Asparaginyl-tRNA(Asn). ATP + L-Asparagine + tRNA(Asn) <=> AMP + Diphosphate + L-Asparaginyl-tRNA(Asn) (R03648, EC 6.1.1.22). Catalysed by asparaginyl-tRNA synthetase: B9T62_19960.
* L-Asparaginyl-tRNA(Asn) => L-Aspartyl-tRNA(Asn). L-Asparaginyl-tRNA(Asn) + L-Glutamate + Orthophosphate + ADP <=> L-Aspartyl-tRNA(Asn) + L-Glutamine + ATP + H2O (R04212, EC 6.3.5.6). Catalysed by aspartyl-tRNA(Asn)/glutamyl-tRNA(Gln) amidotransferase subunit A: B9T62_27270; aspartyl-tRNA(Asn)/glutamyl-tRNA(Gln) amidotransferase subunit B: B9T62_27265; aspartyl-tRNA(Asn)/glutamyl-tRNA(Gln) amidotransferase subunit C: B9T62_27275.
* L-Cysteine => L-Cysteinyl-tRNA(Cys). ATP + L-Cysteine + tRNA(Cys) <=> AMP + Diphosphate + L-Cysteinyl-tRNA(Cys) (R03650, EC 6.1.1.16). Catalysed by cysteinyl-tRNA synthetase: B9T62_28775.
* L-Glutamate => L-Glutamyl-tRNA(Gln). ATP + L-Glutamate + tRNA(Gln) <=> AMP + Diphosphate + L-Glutamyl-tRNA(Gln) (R03651, EC 6.1.1.24). Catalysed by nondiscriminating glutamyl-tRNA synthetase: B9T62_28785.
* L-Glutamine => Glutaminyl-tRNA. ATP + L-Glutamine + tRNA(Gln) <=> AMP + Diphosphate + Glutaminyl-tRNA (R03652, EC 6.1.1.18). Catalysed by glutaminyl-tRNA synthetase: B9T62_29720.
* Glutaminyl-tRNA => L-Glutamyl-tRNA(Gln). Glutaminyl-tRNA + L-Glutamate + Orthophosphate + ADP <=> L-Glutamyl-tRNA(Gln) + L-Glutamine + ATP + H2O (R03905, EC 6.3.5.7). Catalysed by aspartyl-tRNA(Asn)/glutamyl-tRNA(Gln) amidotransferase subunit A: B9T62_27270; aspartyl-tRNA(Asn)/glutamyl-tRNA(Gln) amidotransferase subunit B: B9T62_27265; aspartyl-tRNA(Asn)/glutamyl-tRNA(Gln) amidotransferase subunit C: B9T62_27275.
* Glycine => Glycyl-tRNA(Gly). ATP + Glycine + tRNA(Gly) <=> AMP + Diphosphate + Glycyl-tRNA(Gly) (R03654, EC 6.1.1.14). Catalysed by glycyl-tRNA synthetase alpha chain: glyQ (B9T62_24060); glycyl-tRNA synthetase beta chain: B9T62_24055.
* L-Histidine => L-Histidyl-tRNA(His). ATP + L-Histidine + tRNA(His) <=> AMP + Diphosphate + L-Histidyl-tRNA(His) (R03655, EC 6.1.1.21). Catalysed by histidyl-tRNA synthetase: B9T62_24640, B9T62_07080.
* L-Isoleucine => L-Isoleucyl-tRNA(Ile). ATP + L-Isoleucine + tRNA(Ile) <=> AMP + Diphosphate + L-Isoleucyl-tRNA(Ile) (R03656, EC 6.1.1.5). Catalysed by isoleucyl-tRNA synthetase: B9T62_23730.
* L-Leucine => L-Leucyl-tRNA. ATP + L-Leucine + tRNA(Leu) <=> AMP + Diphosphate + L-Leucyl-tRNA (R03657, EC 6.1.1.4). Catalysed by leucyl-tRNA synthetase: B9T62_24415.
* L-Lysine => L-Lysyl-tRNA. ATP + L-Lysine + tRNA(Lys) <=> AMP + Diphosphate + L-Lysyl-tRNA (R03658, EC 6.1.1.6). Catalysed by lysyl-tRNA synthetase, class II: lysS (B9T62_32500).
* L-Methionine => L-Methionyl-tRNA. ATP + L-Methionine + tRNA(Met) <=> AMP + Diphosphate + L-Methionyl-tRNA (R03659, EC 6.1.1.10). Catalysed by methionyl-tRNA synthetase: B9T62_21520, B9T62_06730.
* L-Methionyl-tRNA + 10-Formyltetrahydrofolate <=> Tetrahydrofolate + N-Formylmethionyl-tRNA (R03940, EC 2.1.2.9). Catalysed by methionyl-tRNA formyltransferase: B9T62_09785.
* L-Phenylalanine => L-Phenylalanyl-tRNA(Phe). ATP + L-Phenylalanine + tRNA(Phe) <=> AMP + Diphosphate + L-Phenylalanyl-tRNA(Phe) (R03660, EC 6.1.1.20). Catalysed by phenylalanyl-tRNA synthetase beta chain: B9T62_03755.
* L-Proline => L-Prolyl-tRNA(Pro). ATP + L-Proline + tRNA(Pro) <=> AMP + Diphosphate + L-Prolyl-tRNA(Pro) (R03661, EC 6.1.1.15). Catalysed by prolyl-tRNA synthetase: B9T62_16400, B9T62_13655.
* L-Serine => L-Seryl-tRNA(Ser). ATP + L-Serine + tRNA(Ser) <=> AMP + Diphosphate + L-Seryl-tRNA(Ser) (R03662, EC 6.1.1.11). Catalysed by seryl-tRNA synthetase: B9T62_32540, B9T62_34380.
* L-Threonine => L-Threonyl-tRNA(Thr). ATP + L-Threonine + tRNA(Thr) <=> AMP + Diphosphate + L-Threonyl-tRNA(Thr) (R03663, EC 6.1.1.3). Catalysed by threonyl-tRNA synthetase: B9T62_04135.
* L-Tryptophan => L-Tryptophanyl-tRNA(Trp). ATP + L-Tryptophan + tRNA(Trp) <=> AMP + Diphosphate + L-Tryptophanyl-tRNA(Trp) (R03664, EC 6.1.1.2). Catalysed by tryptophanyl-tRNA synthetase: trpS (B9T62_26365), trpS (B9T62_10950).
* L-Valine => L-Valyl-tRNA(Val). ATP + L-Valine + tRNA(Val) <=> AMP + Diphosphate + L-Valyl-tRNA(Val) (R03665, EC 6.1.1.9). Catalysed by valyl-tRNA synthetase: B9T62_25150.
* L-Aspartate => L-Aspartyl-tRNA(Asp). tRNA(Asp) + L-Aspartate + ATP <=> L-Aspartyl-tRNA(Asp) + Diphosphate + AMP (R05577, EC 6.1.1.12). Catalysed by aspartyl-tRNA synthetase: B9T62_24635.
* L-Glutamate => L-Glutamyl-tRNA(Glu). tRNA(Glu) + L-Glutamate + ATP <=> L-Glutamyl-tRNA(Glu) + Diphosphate + AMP (R05578, EC 6.1.1.24). Catalysed by nondiscriminating glutamyl-tRNA synthetase: B9T62_28785.
* L-Serine => L-Seryl-tRNA(Sec). ATP + L-Serine + tRNA(Sec) <=> AMP + Diphosphate + L-Seryl-tRNA(Sec) (R08218, EC 6.1.1.11). Catalysed by seryl-tRNA synthetase: B9T62_32540, B9T62_34380.
* L-Seryl-tRNA(Sec) => L-Selenocysteinyl-tRNA(Sec). L-Seryl-tRNA(Sec) + Selenophosphoric acid <=> L-Selenocysteinyl-tRNA(Sec) + Orthophosphate (R08219, EC 2.9.1.1). Catalysed by L-seryl-tRNA(Ser) seleniumtransferase: B9T62_27620.

Other genes on the map:
* B9T62_28385: tRNA-Ala [K14218]
* B9T62_05710: tRNA-Ala [K14218]
* B9T62_28860: tRNA-Ala [K14218]
* B9T62_32750: tRNA-Ala [K14218]
* B9T62_25430: tRNA-Arg [K14219]
* B9T62_25470: tRNA-Arg [K14219]
* B9T62_33000: tRNA-Arg [K14219]
* B9T62_24945: tRNA-Arg [K14219]
* B9T62_28330: tRNA-Arg [K14219]
* B9T62_37295: tRNA-Arg [K14219]
* B9T62_00735: tRNA-Asn [K14220]
* B9T62_27220: tRNA-Asn [K14220]
* B9T62_28370: tRNA-Asn [K14220]
* B9T62_37240: tRNA-Asn [K14220]
* B9T62_24955: tRNA-Asp [K14221]
* B9T62_27195: tRNA-Asp [K14221]
* B9T62_32780: tRNA-Asp [K14221]
* B9T62_37270: tRNA-Asp [K14221]
* B9T62_27150: tRNA-Cys [K14222]
* B9T62_27160: tRNA-Gln [K14223]
* B9T62_37275: tRNA-Gln [K14223]
* B9T62_28350: tRNA-Gln [K14223]
* B9T62_24970: tRNA-Glu [K14224]
* B9T62_00775: tRNA-Glu [K14224]
* B9T62_27210: tRNA-Glu [K14224]
* B9T62_28360: tRNA-Glu [K14224]
* B9T62_37250: tRNA-Glu [K14224]
* B9T62_24950: tRNA-Gly [K14225]
* B9T62_01875: tRNA-Gly [K14225]
* B9T62_27155: tRNA-Gly [K14225]
* B9T62_28335: tRNA-Gly [K14225]
* B9T62_37290: tRNA-Gly [K14225]
* B9T62_28320: tRNA-Gly [K14225]
* B9T62_37305: tRNA-Gly [K14225]
* B9T62_27165: tRNA-His [K14226]
* B9T62_27170: tRNA-His [K14226]
* B9T62_37235: tRNA-Ile [K14227]
* B9T62_28390: tRNA-Ile [K14227]
* B9T62_32745: tRNA-Ile [K14227]
* B9T62_00780: tRNA-Leu [K14228]
* B9T62_24940: tRNA-Leu [K14228]
* B9T62_28340: tRNA-Leu [K14228]
* B9T62_23500: tRNA-Leu [K14228]
* B9T62_37285: tRNA-Leu [K14228]
* B9T62_01090: tRNA-Leu [K14228]
* B9T62_07755: tRNA-Leu [K14228]
* B9T62_27145: tRNA-Leu [K14228]
* B9T62_07165: tRNA-Leu [K14228]
* B9T62_07705: tRNA-Leu [K14228]
* B9T62_33260: tRNA-Leu [K14228]
* B9T62_37280: tRNA-Lys [K14229]
* B9T62_28345: tRNA-Lys [K14229]
* B9T62_32795: tRNA-Lys [K14229]
* B9T62_19755: tRNA-Lys [K14229]
* B9T62_05715: tRNA-Lys [K14229]
* B9T62_23645: tRNA-Met [K14230]
* B9T62_23650: tRNA-Met [K14230]
* B9T62_32765: tRNA-Met [K14230]
* B9T62_23610: tRNA-Met [K14230]
* B9T62_24960: tRNA-Met [K14230]
* B9T62_27200: tRNA-Met [K14230]
* B9T62_37260: tRNA-Met [K14230]
* B9T62_37265: tRNA-Met [K14230]
* B9T62_32785: tRNA-Phe [K14231]
* B9T62_27190: tRNA-Phe [K14231]
* B9T62_28315: tRNA-Pro [K14232]
* B9T62_16745: tRNA-Pro [K14232]
* B9T62_28325: tRNA-Pro [K14232]
* B9T62_37300: tRNA-Pro [K14232]
* B9T62_32545: tRNA-Ser [K14233]
* B9T62_27215: tRNA-Ser [K14233]
* B9T62_32760: tRNA-Ser [K14233]
* B9T62_00740: tRNA-Ser [K14233]
* B9T62_37245: tRNA-Ser [K14233]
* B9T62_32045: tRNA-Ser [K14233]
* B9T62_27185: tRNA-Thr [K14234]
* B9T62_32775: tRNA-Thr [K14234]
* B9T62_34430: tRNA-Thr [K14234]
* B9T62_28365: tRNA-Thr [K14234]
* B9T62_27175: tRNA-Trp [K14235]
* B9T62_27180: tRNA-Tyr [K14236]
* B9T62_32790: tRNA-Tyr [K14236]
* B9T62_24965: tRNA-Val [K14237]
* B9T62_27205: tRNA-Val [K14237]
* B9T62_28355: tRNA-Val [K14237]
* B9T62_32770: tRNA-Val [K14237]
* B9T62_37255: tRNA-Val [K14237]
* B9T62_08935: tRNA-Val [K14237]
